Xylan degradation in Fusarium tricinctum

Class: Glycan degradation. Proteins placed by automatic annotation (unreviewed entries).

Other members. Genes: BKA59DRAFT_446962 (A0A8K0RLL0), BKA59DRAFT_514205 (A0A8K0RUA5), BKA59DRAFT_422590 (A0A8K0RW35), BKA59DRAFT_500800 (A0A8K0RX22)
